Sphingolipid metabolism in unclassified Clostridiales 1 (metagenomic species pangenome msp_1146)
Subsystem of Gut microbiome atlas model msp_1146, a genome-scale metabolic model of unclassified Clostridiales 1 (metagenomic species pangenome msp_1146). It holds 5 reactions.
The model file names no subsystems; reactions are grouped by the subsystem or pathway that their identifiers have in BiGG, VMH, KEGG or MetaCyc, so a group may be only a fragment of its pathway.

1. beta-D-Galactosyl-1,4-beta-D-glucosylceramide galactohydrolase, EC 3.2.1.23
   H2O + LacCer -> beta D-Galactose + Glucocerebroside  (cytosol)

2. Acylneuraminyl hydrolase, EC 3.2.1.18
   H2O + GM4 -> Neu5Ac + Cerebroside  (cytosol)

3. Sulfatide sulfohydrolase, EC 3.1.6.1, 3.1.6.8
   H2O + Sulfatide -> Sulfate + H+ + Cerebroside  (cytosol)

4. beta-D-Galactosyl-1,4-beta-D-glucosylceramide galactohydrolase, EC 3.2.1.23
   H2O + LacCer -> Galactose + Glucocerebroside  (cytosol)

5. Digalactosylceramide galactohydrolase, EC 3.2.1.22
   H2O + Digalactosylceramide -> Galactose + Cerebroside  (cytosol)